Organism: Neodiprion lecontei. Proteins placed by automatic annotation (unreviewed entries).

Member: deoxyhypusine monooxygenase (EC 1.14.99.29). Genes: LOC107223212 (A0A6J0BV42)
  [eIF5A protein]-deoxyhypusine + AH2 + O2 = [eIF5A protein]-hypusine + A + H2O [RHEA:14101]

Pathway: eIF5A hypusination (protein modification) in Neodiprion lecontei.
